# Pentose phosphate pathway - Magnetococcus marinus
KEGG pathway mgm00030
Organism: Magnetococcus marinus (Prokaryotes > Bacteria > other Pseudomonadota > Magnetococcus)
Projected from a reference pathway through KEGG orthologs, so not all of it need apply to this organism.
Class: Metabolism > Carbohydrate metabolism

The pentose phosphate pathway is a process of glucose turnover that produces NADPH as reducing equivalents and pentoses as essential parts of nucleotides. There are two different phases in the pathway. One is irreversible oxidative phase in which glucose-6P is converted to ribulose-5P by oxidative decarboxylation, and NADPH is generated. The other is reversible non-oxidative phase in which phosphorylated sugars are interconverted to generate xylulose-5P, ribulose-5P, and ribose-5P. Phosphoribosyl pyrophosphate (PRPP) formed from ribose-5P is an activated compound used in the biosynthesis of histidine and purine/pyrimidine nucleotides. This pathway map also shows the Entner-Doudoroff pathway where 6-P-gluconate is dehydrated and then cleaved into pyruvate and glyceraldehyde-3P.

Pentose phosphate pathway (Pentose phosphate cycle) (module M00004, partly present):
1) beta-D-Glucose 6-phosphate => D-Glucono-1,5-lactone 6-phosphate. Reaction R02736 or R10907. No gene is listed for this step.
2) D-Glucono-1,5-lactone 6-phosphate => 6-Phospho-D-gluconate. D-Glucono-1,5-lactone 6-phosphate + H2O <=> 6-Phospho-D-gluconate (R02035, EC 3.1.1.31). Catalysed by 6-phosphogluconolactonase: Mmc1_1586, Mmc1_3705.
3) 6-Phospho-D-gluconate => D-Ribulose 5-phosphate. Reaction R01528 or R10221. No gene is listed for this step.
4) D-Ribulose 5-phosphate <=> D-Xylulose 5-phosphate (R01529, EC 5.1.3.1). Catalysed by ribulose-phosphate 3-epimerase: Mmc1_3649.
5) From the product of step 3: D-Ribulose 5-phosphate <=> D-Ribose 5-phosphate. D-Ribose 5-phosphate <=> D-Ribulose 5-phosphate (R01056, EC 5.3.1.6). Catalysed by ribose 5-phosphate isomerase B: Mmc1_0170.
6) D-Ribose 5-phosphate + D-Xylulose 5-phosphate <=> Sedoheptulose 7-phosphate + D-Glyceraldehyde 3-phosphate. Sedoheptulose 7-phosphate + D-Glyceraldehyde 3-phosphate <=> D-Ribose 5-phosphate + D-Xylulose 5-phosphate (R01641, EC 2.2.1.1). Catalysed by transketolase: Mmc1_0614, Mmc1_0615, Mmc1_1058, Mmc1_1059, Mmc1_3479.
7) Sedoheptulose 7-phosphate + D-Glyceraldehyde 3-phosphate <=> D-Erythrose 4-phosphate + D-Fructose 6-phosphate. Reaction R08575. No gene is listed for this step.
8) D-Erythrose 4-phosphate + D-Xylulose 5-phosphate <=> D-Fructose 6-phosphate + D-Glyceraldehyde 3-phosphate. D-Fructose 6-phosphate + D-Glyceraldehyde 3-phosphate <=> D-Erythrose 4-phosphate + D-Xylulose 5-phosphate (R01067, EC 2.2.1.1). Catalysed by transketolase: Mmc1_0614, Mmc1_0615, Mmc1_1058, Mmc1_1059, Mmc1_3479.
9) D-Fructose 6-phosphate <=> alpha-D-Glucose 6-phosphate. alpha-D-Glucose 6-phosphate <=> D-Fructose 6-phosphate (R13199, EC 5.3.1.9). Catalysed by glucose-6-phosphate isomerase: Mmc1_1935.
10) alpha-D-Glucose 6-phosphate <=> beta-D-Glucose 6-phosphate (R02739, EC 5.3.1.9). Catalysed by glucose-6-phosphate isomerase: Mmc1_1935.

Formaldehyde assimilation, ribulose monophosphate pathway (module M00345, partly present):
1) D-Ribulose 5-phosphate + Formaldehyde <=> D-arabino-Hex-3-ulose 6-phosphate. Reaction R05338. No gene is listed for this step.
2) D-arabino-Hex-3-ulose 6-phosphate <=> D-Fructose 6-phosphate. Reaction R05339. No gene is listed for this step.
3) D-Fructose 6-phosphate => D-Fructose 1,6-bisphosphate. ATP + D-Fructose 6-phosphate <=> ADP + D-Fructose 1,6-bisphosphate (R00756, EC 2.7.1.11). Catalysed by 6-phosphofructokinase 1: Mmc1_3024; ATP-dependent phosphofructokinase / diphosphate-dependent phosphofructokinase: Mmc1_1917.
4) D-Fructose 1,6-bisphosphate <=> D-Glyceraldehyde 3-phosphate. D-Fructose 1,6-bisphosphate <=> Glycerone phosphate + D-Glyceraldehyde 3-phosphate (R01068, EC 4.1.2.13). Catalysed by fructose-bisphosphate aldolase, class II: Mmc1_3218.

Further reactions:
D-Ribose 5-phosphate <=> 5-Phospho-alpha-D-ribose 1-diphosphate. ATP + D-Ribose 5-phosphate <=> AMP + 5-Phospho-alpha-D-ribose 1-diphosphate (R01049, EC 2.7.6.1). Catalysed by ribose-phosphate pyrophosphokinase: Mmc1_0820.
D-Fructose 6-phosphate <=> D-Fructose 1,6-bisphosphate. Diphosphate + D-Fructose 6-phosphate <=> Orthophosphate + D-Fructose 1,6-bisphosphate (R00764, EC 2.7.1.90). Catalysed by ATP-dependent phosphofructokinase / diphosphate-dependent phosphofructokinase: Mmc1_1917.
alpha-D-Glucose 6-phosphate <=> beta-D-Fructose 6-phosphate (R02740, EC 5.3.1.9). Catalysed by glucose-6-phosphate isomerase: Mmc1_1935.
alpha-D-Ribose 1-phosphate <=> D-Ribose 5-phosphate (R01057, EC 5.4.2.2, 5.4.2.7). Catalysed by phosphoglucomutase: Mmc1_3433; phosphopentomutase: Mmc1_2446; phosphomannomutase / phosphoglucomutase: Mmc1_0332.
2-Deoxy-D-ribose 1-phosphate <=> 2-Deoxy-D-ribose 5-phosphate (R02749, EC 5.4.2.7). Catalysed by phosphopentomutase: Mmc1_2446.

Modules complete in this genome:
PRPP biosynthesis, ribose-5P => PRPP (M00005)
